Pathway: Riboflavin metabolism - Lactiplantibacillus argentoratensis
KEGG pathway larg00740
Organism: Lactiplantibacillus argentoratensis (Prokaryotes > Bacteria > Bacilli > Lactiplantibacillus)
Derived from the reference map by orthology, which does not show that the pathway is active here.
Class: Metabolism > Metabolism of cofactors and vitamins

Riboflavin biosynthesis, plants and bacteria, GTP => riboflavin/FMN/FAD (module M00125, complete in this genome)
Step 1: GTP => 2,5-Diamino-6-(5-phospho-D-ribosylamino)pyrimidin-4(3H)-one. GTP + 4 H2O <=> Formate + 2,5-Diamino-6-(5-phospho-D-ribosylamino)pyrimidin-4(3H)-one + 2 Orthophosphate (R00425, EC 3.5.4.25). Catalysed by 3,4-dihydroxy 2-butanone 4-phosphate synthase / GTP cyclohydrolase II: LPA65_05720.
Step 2: 2,5-Diamino-6-(5-phospho-D-ribosylamino)pyrimidin-4(3H)-one => 5-Amino-6-(5'-phosphoribosylamino)uracil. 2,5-Diamino-6-(5-phospho-D-ribosylamino)pyrimidin-4(3H)-one + H2O <=> 5-Amino-6-(5'-phosphoribosylamino)uracil + Ammonia (R03459, EC 3.5.4.26). Catalysed by diaminohydroxyphosphoribosylaminopyrimidine deaminase / 5-amino-6-(5-phosphoribosylamino)uracil reductase: ribD (LPA65_05710).
Step 3: 5-Amino-6-(5'-phosphoribosylamino)uracil => 5-Amino-6-(5'-phospho-D-ribitylamino)uracil. 5-Amino-6-(5'-phospho-D-ribitylamino)uracil + NADP+ <=> 5-Amino-6-(5'-phosphoribosylamino)uracil + NADPH + H+ (R03458, EC 1.1.1.193). Catalysed by diaminohydroxyphosphoribosylaminopyrimidine deaminase / 5-amino-6-(5-phosphoribosylamino)uracil reductase: ribD.
Step 4: 5-Amino-6-(5'-phospho-D-ribitylamino)uracil => 5-Amino-6-(1-D-ribitylamino)uracil. 5-Amino-6-(5'-phospho-D-ribitylamino)uracil + H2O <=> 5-Amino-6-(1-D-ribitylamino)uracil + Orthophosphate (R07280, EC 3.1.3.104). Catalysed by 5-amino-6-(5-phospho-D-ribitylamino)uracil phosphatase: LPA65_06885.
Step 5: New starting compound: D-Ribulose 5-phosphate => L-3,4-Dihydroxybutan-2-one 4-phosphate. D-Ribulose 5-phosphate <=> L-3,4-Dihydroxybutan-2-one 4-phosphate + Formate (R07281, EC 4.1.99.12). Catalysed by 3,4-dihydroxy 2-butanone 4-phosphate synthase / GTP cyclohydrolase II: LPA65_05720.
Step 6: 5-Amino-6-(1-D-ribitylamino)uracil + L-3,4-Dihydroxybutan-2-one 4-phosphate => 6,7-Dimethyl-8-(D-ribityl)lumazine. 5-Amino-6-(1-D-ribitylamino)uracil + L-3,4-Dihydroxybutan-2-one 4-phosphate <=> 6,7-Dimethyl-8-(D-ribityl)lumazine + 2 H2O + Orthophosphate (R04457, EC 2.5.1.78). Catalysed by 6,7-dimethyl-8-ribityllumazine synthase: LPA65_05725.
Step 7: 6,7-Dimethyl-8-(D-ribityl)lumazine => Riboflavin. 2 6,7-Dimethyl-8-(D-ribityl)lumazine <=> Riboflavin + 5-Amino-6-(1-D-ribitylamino)uracil (R00066, EC 2.5.1.9). Catalysed by riboflavin synthase: LPA65_05715.
Step 8: Riboflavin => FMN. ATP + Riboflavin <=> ADP + FMN (R00549, EC 2.7.1.26). Catalysed by riboflavin kinase / FMN adenylyltransferase: LPA65_03415, ribF (LPA65_08050).
Step 9: FMN => FAD. ATP + FMN <=> Diphosphate + FAD (R00161, EC 2.7.7.2). Catalysed by riboflavin kinase / FMN adenylyltransferase: LPA65_03415, ribF.

Further reactions
* FMN => Reduced FMN. Reduced FMN + NADP+ <=> FMN + NADPH + H+ (R05706, EC 1.5.1.38). Catalysed by FMN reductase (NADPH): LPA65_03330.
* Dimethylallyl diphosphate => Dimethylallyl phosphate. Dimethylallyl diphosphate + H2O <=> Dimethylallyl phosphate + Orthophosphate (R12896, EC 3.6.1.-). Catalysed by ADP-ribose diphosphatase: LPA65_08715, LPA65_11940.
* Prenol => Dimethylallyl phosphate. Prenol + ATP <=> Dimethylallyl phosphate + ADP (R12897, EC 2.7.1.-). Catalysed by hydroxyethylthiazole kinase: LPA65_00510.

Modules complete in this genome
* Riboflavin biosynthesis, plants and bacteria, GTP => riboflavin/FMN/FAD (M00125)
